Organism: Spinacia oleracea
Source: PlantRegMap
Method: promoter scan with the factor's binding motif, no further support

Genes with the motif in their promoter (398):
Sp_001350_qszu, Sp_001600_gcwk, Sp_001870_qjoi, Sp_001991z76, Sp_002450_dsmi, Sp_002540_pmhp, Sp_002590_xwyh, Sp_002750_drop, Sp_003400_nrua, Sp_004380_fian, Sp_004431z142, Sp_004530_qawf, Sp_005430_sckz, Sp_006920_ijui, Sp_008041z464, Sp_008540_euad, Sp_008640_yefg, Sp_009740_fjre, Sp_009741z509, Sp_010840_dhmf, Sp_010971z569, Sp_011340_ydgz, Sp_012670_dutr, Sp_012700_finx, Sp_013811z672,
Sp_015600_tjpa, Sp_016271z735, Sp_016630_qsrj, Sp_016900_wayf, Sp_017000_yfzn, Sp_017230_urmr, Sp_017610_zgpa, Sp_018421z798, Sp_018691z801, Sp_018720_nauy, Sp_022480_zrzy, Sp_023540_uhkk, Sp_023541z925, Sp_023890_agpe, Sp_029221z1090, Sp_029940_crcn, Sp_031340_mtkg, Sp_032020_ygrf, Sp_032371z1176, Sp_032670_fqec, Sp_034230_ocee, Sp_034710_jpzo, Sp_035310_pmna, Sp_036050_odsy, Sp_036110_jeua,
Sp_036670_fmwg, Sp_036810_dmto, Sp_037530_uqpo, Sp_037890_pjqd, Sp_038160_umeu, Sp_039010_prsu, Sp_039160_anky, Sp_039650_qmma, Sp_039920_dseo, Sp_041911z1586, Sp_044221z1670, Sp_044521z1679, Sp_045240_rutg, Sp_045960_pwix, Sp_046420_kanf, Sp_046800_qwck, Sp_047640_nmdu, Sp_047870_duik, Sp_048160_pwws, Sp_048830_kgiw, Sp_049430_twpd, Sp_050260_jitt, Sp_050410_dxas, Sp_050430_jgwy, Sp_050750_egej,
Sp_051170_aiok, Sp_051390_kkps, Sp_052410_grzz, Sp_053690_wmww, Sp_053980_fgqt, Sp_054201z1966, Sp_055030_itjt, Sp_056120_afgq, Sp_056180_ztnj, Sp_056610_yffq, Sp_056910_eoek, Sp_056970_pkip, Sp_057131z2059, Sp_057140_ohgj, Sp_058200_egwi, Sp_058270_hotu, Sp_058330_opgn, Sp_059180_fkcf, Sp_059570_jzug, Sp_062490_fcjh, Sp_063500_msxo, Sp_063730_witz, Sp_064261z2281, Sp_064510_ktyr, Sp_064531z2289,
Sp_064790_mizg, Sp_065751z2321, Sp_067000_pxaz, Sp_067160_qeie, Sp_068371z2394, Sp_069540_mypm, Sp_070460_nzne, Sp_071260_xgmn, Sp_071340_jgkg, Sp_071440_feaw, Sp_071861z2505, Sp_071920_dhtk, Sp_072430_cpgz, Sp_074080_pkio, Sp_075160_fxkd, Sp_076470_aums, Sp_077550_yisi, Sp_077790_mhhm, Sp_077870_phjm, Sp_078190_gsrg, Sp_078320_oopd, Sp_079860_sxap, Sp_080981z2828, Sp_081281z2841, Sp_082030_kwei,
Sp_082180_xyat, Sp_082270_jasf, Sp_082940_jpko, Sp_083840_scqm, Sp_084710_zpfp, Sp_084900_zizu, Sp_085290_krmr, Sp_086260_dsgf, Sp_087640_gkrd, Sp_087750_owtr, Sp_087900_kyzu, Sp_088351z3118, Sp_088360_mzgi, Sp_089140_phjh, Sp_089730_izwn, Sp_089881z3161, Sp_090470_effr, Sp_090960_gecp, Sp_091820_hync, Sp_091850_ptre, Sp_091890_oxrr, Sp_091950_mfaa, Sp_092431z3298, Sp_092830_coez, Sp_093250_drtt,
Sp_094650_ntor, Sp_094960_wdcj, Sp_095250_oqas, Sp_096400_wtuh, Sp_097090_dsws, Sp_097400_zthp, Sp_097761z3514, Sp_098560_twrn, Sp_098940_udza, Sp_099950_siqy, Sp_101520_mndq, Sp_102070_fnzh, Sp_102370_hcox, Sp_102500_ntna, Sp_102700_fqtj, Sp_102960_oxxg, Sp_103020_cjcu, Sp_103980_hnfp, Sp_104591z3786, Sp_104680_pome, Sp_104690_jrdw, Sp_104950_nsmg, Sp_105340_adzj, Sp_106030_mkqp, Sp_106630_qsux,
Sp_107261z3924, Sp_107261z3931, Sp_107261z3936, Sp_107261z3937, Sp_107261z3944, Sp_107261z3952, Sp_107261z3953, Sp_107580_auxi, Sp_107680_ctwu, Sp_108060_espw, Sp_108150_pyju, Sp_108181z4006, Sp_109690_nzcz, Sp_109720_kqtf, Sp_109790_xfyt, Sp_109890_iffq, Sp_110090_qqji, Sp_110320_uimq, Sp_110931z4130, Sp_113810_oahk, Sp_114060_nhmu, Sp_114251z4332, Sp_116150_xqkf, Sp_116230_xspj, Sp_116910_xyir,
Sp_116960_hrta, Sp_117420_taea, Sp_118080_kdey, Sp_118461z4512, Sp_122920_cxtc, Sp_123411z4685, Sp_124040_gyxo, Sp_125611z4758, Sp_126790_tkqz, Sp_127630_edhs, Sp_129000_nejr, Sp_129140_ifje, Sp_129580_ithw, Sp_130141z4953, Sp_130410_zudu, Sp_132420_qoia, Sp_133781z5110, Sp_134430_zehg, Sp_134580_ogzc, Sp_134590_mrpi, Sp_134930_jmwq, Sp_135090_wwuu, Sp_135300_mzie, Sp_135790_iiui, Sp_135921z5180,
Sp_136150_sgqj, Sp_136411z5206, Sp_136470_sdyc, Sp_136860_jhjw, Sp_137410_nzzi, Sp_138320_oawm, Sp_139670_hsqc, Sp_140690_kjxx, Sp_141060_ucci, Sp_141200_kpwp, Sp_141410_ptsp, Sp_142570_cafn, Sp_143751z5548, Sp_144000_ezqp, Sp_144710_mpfr, Sp_146650_pkai, Sp_148251z5777, Sp_150121z5902, Sp_150581z5928, Sp_150790_whuc, Sp_150870_gcxm, Sp_150911z5933, Sp_150970_zxfo, Sp_152930_mcgx, Sp_153830_rdqx,
Sp_153920_fofx, Sp_154390_jutx, Sp_154480_cedf, Sp_154840_sads, Sp_154841z6124, Sp_155131z6181, Sp_155690_sqcd, Sp_156270_kwyn, Sp_157830_zgfa, Sp_157940_acdw, Sp_159080_hpfh, Sp_159580_xikd, Sp_160071z6576, Sp_160341z6595, Sp_161410_dzsw, Sp_162720_thmz, Sp_162780_wnhn, Sp_162920_peuy, Sp_163150_zwzy, Sp_163710_tsto, Sp_163950_pnsn, Sp_164560_tfzy, Sp_166290_yrrd, Sp_166400_jcsd, Sp_166431z7266,
Sp_166670_hzco, Sp_166720_xeia, Sp_167271z7309, Sp_167610_zhde, Sp_168860_ncfy, Sp_169350_osxp, Sp_170110_gtzy, Sp_170210_fsse, Sp_171660_xckg, Sp_172361z7711, Sp_174021z7850, Sp_174091z7877, Sp_174100_qrst, Sp_174161z7886, Sp_174210_ohmh, Sp_174320_omwa, Sp_174400_uesu, Sp_175310_ttcs, Sp_175500_rcpm, Sp_176241z8027, Sp_176580_xuny, Sp_177010_kyru, Sp_177140_fxna, Sp_177500_wwps, Sp_178321z8143,
Sp_179270_hoyf, Sp_180320_prhk, Sp_180700_gequ, Sp_181490_sjrr, Sp_181870_wmid, Sp_181910_tohh, Sp_181950_rowj, Sp_182340_oedc, Sp_183220_wctt, Sp_184090_uxrr, Sp_184150_zene, Sp_184900_gioj, Sp_186110_gfmt, Sp_188140_hpwp, Sp_188791z9317, Sp_189110_zyjn, Sp_190260_gzti, Sp_192910_ydhe, Sp_193111z9953, Sp_193781z10028, Sp_193960_fsru, Sp_194040_yteg, Sp_194610_dxth, Sp_195261z10188, Sp_195651z10273,
Sp_195771z10304, Sp_195840_zrcq, Sp_197411z10499, Sp_197561z10566, Sp_197900_mixi, Sp_198420_atez, Sp_198671z10689, Sp_200270_mpzo, Sp_201200_ypku, Sp_201790_qekw, Sp_202520_qxep, Sp_202921z11386, Sp_203321z11558, Sp_204560_dfqw, Sp_205230_zixw, Sp_205411z11921, Sp_205460_exnn, Sp_206241z12021, Sp_206580_jpwh, Sp_207110_fdft, Sp_207111z12138, Sp_207821z12376, Sp_208031z12522, Sp_208031z12523, Sp_208061z12737,
Sp_208071z12755, Sp_208071z12756, Sp_208071z12791, Sp_208151z12972, Sp_208151z12978, Sp_208181z13035, Sp_208201z13177, Sp_208271z13651, Sp_208491z14171, Sp_208551z14274, Sp_208591z14561, Sp_208611z14603, Sp_208611z14627, Sp_208681z14709, Sp_208781z14919, Sp_208781z15028, Sp_208781z15050, Sp_208781z15086, Sp_208871z15334, Sp_209101z15756, Sp_209101z15781, Sp_209211z15910, Sp_209261z16048, Sp_209271z16090, Sp_209561z16315,
Sp_209641z16456, Sp_209831z16600, Sp_209841z16637, Sp_209971z16719, Sp_210001z16733, Sp_210211z16836, Sp_210481z17106, Sp_210571z17166, Sp_210641z17227, Sp_210801z17268, Sp_210900_yzmj, Sp_210951z17338, Sp_211110_cmru, Sp_211131z17388, Sp_211711z17676, Sp_212041z17812, Sp_212051z17816, Sp_213291z18114, Sp_214031z18258, Sp_216370_dyjn, Sp_216390_weik, Sp_216541z18605, Sp_216541z18606

Regulon: Sp_075720_wnni targets
